Ornithine biosynthesis

Organism: Synechocystis sp. PCC 6803
Source: Plant Reactome R-SPC-1119539; GO: L-ornithine biosynthetic process (GO:0006592)

Inferred computationally, by protein orthology, from the curated rice pathway; names of forms and residue numbers follow that pathway's proteins.

Part of: Amino acid biosynthesis

Steps in order:

Step 1. Conversion of NAcGlu to N-acetylglutamyl phosphate
Reaction: NAcGlu + ATP → N-acetylglutamyl-phosphate + ADP
Compartment: plastid stroma
Catalysed by: argB, acetylglutamate kinase activity (EC 2.7.2.8)
Where:
  NAcGlu = N-acetyl-L-glutamic acid
  N-acetylglutamyl-phosphate = N-acetyl-L-gamma-glutamyl phosphate
Followed by: step 2

Step 2. Conversion of N-acetylglutamyl phosphate to N-acetyl-L-glutamate-5-semialdehyde
Reaction: N-acetylglutamyl-phosphate + NADPH → N-acetyl-L-glutamate 5-semialdehyde + NADP+ + Pi
Compartment: plastid stroma
Catalysed by: argC, N-acetyl-gamma-glutamyl-phosphate reductase (NADP+) activity (EC 1.2.1.38)
Where:
  N-acetyl-L-glutamate 5-semialdehyde = 2-acetamido-5-oxopentanoic acid
Followed by: step 3

Step 3. Conversion of L-Glu to N-acetyl-L-ornithine
Reaction: L-Glu + N-acetyl-L-glutamate 5-semialdehyde → N-acetyl-L-ornithine + 2OG
Compartment: plastid stroma
Catalysed by: argD, aspartate-semialdehyde dehydrogenase (NADP+) activity (EC 1.2.1.11)
Where:
  L-Glu = L-glutamate(1-)
  N-acetyl-L-ornithine = N(2)-acetyl-L-ornithine
  2OG = 2-oxoglutarate(2-)
Leads on, in another pathway, to: Synthesis of L-Ornithine catalyzed by acetyltransferase (in Arginine biosynthesis)

Members (3): argB, argC, argD